A KEGG organism pathway
Organism: Neisseria sicca (Prokaryotes > Bacteria > Betaproteobacteria > Neisseria)
Derived from the reference map by orthology, which does not show that the pathway is active here.

Genes:
  xth (J7445_09695): exodeoxyribonuclease III [K01142; EC 3.1.11.2]
  xth (J7445_11770): exodeoxyribonuclease III [K01142; EC 3.1.11.2]
  J7445_01210: DNA-3-methyladenine glycosylase I [K01246; EC 3.2.2.20]
  ligA (J7445_06950): NAD-dependent DNA ligase LigA [K01972; EC 6.5.1.2]
  polA (J7445_09085): DNA polymerase I [K02335; EC 2.7.7.7]
  mutY (J7445_01250): A/G-specific adenine glycosylase [K03575; EC 3.2.2.31]
  ung (J7445_05515): uracil-DNA glycosylase [K03648; EC 3.2.2.27]
  recJ (J7445_06930): single-stranded-DNA-specific exonuclease [K07462; EC 3.1.-.-]
  mutM (J7445_07450): bifunctional DNA-formamidopyrimidine glycosylase/DNA-(apurinic or apyrimidinic site) lyase [K10563; EC 3.2.2.23, 4.2.99.18]
  nth (J7445_07810): endonuclease III [K10773; EC 3.2.2.-, 4.2.99.18]
  J7445_09500: uracil-DNA glycosylase [K21929; EC 3.2.2.27]

This pathway is Base excision repair - Neisseria sicca.
KEGG pathway nsc03410
Class: Genetic Information Processing > Replication and repair

Base excision repair (BER) is the predominant DNA damage repair pathway for the processing of small base lesions, derived from oxidation and alkylation damages. BER is normally defined as DNA repair initiated by lesion-specific DNA glycosylases and completed by either of the two sub-pathways: short-patch BER where only one nucleotide is replaced and long-patch BER where 2-13 nucleotides are replaced. Each sub-pathway of BER relies on the formation of protein complexes that assemble at the site of the DNA lesion and facilitate repair in a coordinated fashion. This process of complex formation appears to provide an increase in specificity and efficiency to the BER pathway, thereby facilitating the maintenance of genome integrity by preventing the accumulation of highly toxic repair intermediates.
